Organism: Dorea phocaeensis. Proteins placed by automatic annotation (unreviewed entries).

Sub-pathway: glycine from L-threonine
Step 1 of 2: L-threonine 3-dehydrogenase (EC 1.1.1.103). Genes: tdh (G5A66_05460, A0A850HFI9)
  L-threonine + NAD(+) = (2S)-2-amino-3-oxobutanoate + NADH + H(+) [RHEA:13161]
Step 2 of 2: glycine C-acetyltransferase (EC 2.3.1.29). Genes: kbl (G5A66_05455, A0A850HH59)
  glycine + acetyl-CoA = (2S)-2-amino-3-oxobutanoate + CoA [RHEA:20736]

Pathway: L-threonine degradation via oxydo-reductase pathway (amino-acid degradation) in Dorea phocaeensis.
